Target: Phlda3
Organism: Mus musculus (translated from human by orthology)
Identifier: Q9WV95
Protein name: Pleckstrin homology-like domain family A member 3

Regulation collected from pathway and interaction resources:
- Ar (Androgen receptor) regulates transcription of Phlda3 [HTRIdb; PMID 20610535]
- Tp53 (Cellular tumor antigen p53) induces transcription of Phlda3 [JASPAR, PAZAR, ReMap, TFactS, DoRothEA confidence B; PMID 21394211]
- Tp73 (Tumor protein p73) regulates transcription of Phlda3 [HTRIdb; PMID 21245298]